L-valine biosynthesis in Croceibacterium xixiisoli

Class: Amino-acid biosynthesis. Proteins placed by automatic annotation (unreviewed entries).

Sub-pathway: L-valine from pyruvate
Step 1 of 4: acetolactate synthase (EC 2.2.1.6). Genes: ilvN (GRI97_18070, A0A6I4U0P7), ilvB (GRI97_18065, A0A6I4U224)
  2 pyruvate + H(+) = (2S)-2-acetolactate + CO2 [RHEA:25249]
Step 2 of 4: ketol-acid reductoisomerase (NADP(+)) (EC 1.1.1.86); ketol-acid reductoisomerase [NAD(P)(+)] (EC 1.1.1.383). Genes: ilvC (GRI97_18075, A0A6I4TZY3)
  (2R)-2,3-dihydroxy-3-methylbutanoate + NADP(+) = (2S)-2-acetolactate + NADPH + H(+) [RHEA:22068]
  (2R,3R)-2,3-dihydroxy-3-methylpentanoate + NADP(+) = (S)-2-ethyl-2-hydroxy-3-oxobutanoate + NADPH + H(+) [RHEA:13493]
Step 3 of 4: dihydroxy-acid dehydratase (EC 4.2.1.9). Genes: ilvD (GRI97_12725, A0A6I4TX88)
  (2R,3R)-2,3-dihydroxy-3-methylpentanoate = (S)-3-methyl-2-oxopentanoate + H2O [RHEA:27694]
  (2R)-2,3-dihydroxy-3-methylbutanoate = 3-methyl-2-oxobutanoate + H2O [RHEA:24809]
Step 4 of 4: branched-chain-amino-acid transaminase (EC 2.6.1.42). Genes: GRI97_07365 (A0A6I4TUE9)
  L-leucine + 2-oxoglutarate = 4-methyl-2-oxopentanoate + L-glutamate [RHEA:18321]
  L-valine + 2-oxoglutarate = 3-methyl-2-oxobutanoate + L-glutamate [RHEA:24813]
  L-isoleucine + 2-oxoglutarate = (S)-3-methyl-2-oxopentanoate + L-glutamate [RHEA:24801]
